223184.29 (emmamglass/ProbioticsAndWomensHealth): Naphthalene degradation
Organism: Kocuria marina
5 reactions and 9 genes.
The model file names no subsystems; reactions are grouped by the subsystem or pathway that their identifiers have in BiGG, VMH, KEGG or MetaCyc, so a group may be only a fragment of its pathway.
Gene identifiers with a prefix, such as mdx:BTO20_12475, appear to be sequence matches in KEGG and can belong to other species.

1. Alcohol:Nad+ Oxidoreductase (rxn31891_c), EC 1.1.1.1
   (2-Naphthyl)methanol + NAD <-> 2-Naphthaldehyde + NADH + H+  (cytosol)
   Genes: hal:VNG_2617G or mdx:BTO20_12475 or msm:MSMEG_6616 or paus:NCTC13651_01146 or ncl:C5F47_08205 or kod:HBK84_01455 or kod:HBK84_06505 or lft:FG051_08250

2. 1-Hydroxymethylnaphthalene:Nad+ Oxidoreductase (rxn04726_c), EC 1.1.1.1
   1-Naphthalenemethanol + NAD <-> 1-Naphthaldehyde + NADH + H+  (cytosol)
   Genes: hal:VNG_2617G or mdx:BTO20_12475 or msm:MSMEG_6616 or paus:NCTC13651_01146 or ncl:C5F47_08205 or kod:HBK84_01455 or kod:HBK84_06505 or lft:FG051_08250

3. Salicylate,Nadh:Oxygen Oxidoreductase (1-Hydroxylating,Decarboxylating) (rxn04748_c), EC 1.14.13.1
   m-Cresotic acid + NADH + O2 + 2 H+ -> 4-Methylcatechol + H2O + NAD + CO2  (cytosol)
   Genes: bgl:bglu_2g16890

4. Salicylate,Nadh:Oxygen Oxidoreductase (1-Hydroxylating,Decarboxylating) (rxn04724_c), EC 1.14.13.1
   3-Methylsalicylate + NADH + O2 + 2 H+ -> 3-Methylcatechol + H2O + NAD + CO2  (cytosol)
   Genes: bgl:bglu_2g16890

5. Salicylate,Nadh:Oxygen Oxidoreductase (1-Hydroxylating,Decarboxylating) (rxn04745_c), EC 1.14.13.1
   4-Hydroxymethylsalicylate + NADH + O2 + 2 H+ -> 4-Hydroxymethylcatechol + H2O + NAD + CO2  (cytosol)
   Genes: bgl:bglu_2g16890